Pathway: Folate transport and metabolism - Chryseobacterium oryzae
KEGG pathway corz04981
Organism: Chryseobacterium oryzae (Prokaryotes > Bacteria > Bacteroidota > Chryseobacterium)
The steps and any description are KEGG's general ones. This genome's genes are matched to them by orthology.
Class: Organismal Systems > Digestive system

## Genes
MTP08_02420: dihydrofolate reductase [K00287; EC 1.5.1.3]
MTP08_03685: serine hydroxymethyltransferase [K00600; EC 2.1.2.1]
MTP08_04230: thymidylate synthase [K00560; EC 2.1.1.45]
MTP08_02340: homocysteine S-methyltransferase family protein [K00548; EC 2.1.1.13]
metH (MTP08_02345): methionine synthase [K00548; EC 2.1.1.13]
